Pathway: Purine metabolism - Nilaparvata lugens (brown planthopper)
KEGG pathway nlu00230
Organism: Nilaparvata lugens (brown planthopper) (Eukaryotes > Animals > Insects > other Insecta)
Genes are placed on KEGG's reference pathway by orthology. The organism may not use every step.
Class: Metabolism > Nucleotide metabolism

## De novo purine biosynthesis, PRPP + glutamine => IMP (module M00048, complete in this genome)
1. 5-Phospho-alpha-D-ribose 1-diphosphate + L-Glutamine => 5-Phosphoribosylamine. 5-Phosphoribosylamine + Diphosphate + L-Glutamate <=> L-Glutamine + 5-Phospho-alpha-D-ribose 1-diphosphate + H2O (R01072, EC 2.4.2.14). Catalysed by amidophosphoribosyltransferase: 111047646.
2. 5-Phosphoribosylamine => 5'-Phosphoribosylglycinamide. ATP + 5-Phosphoribosylamine + Glycine <=> ADP + Orthophosphate + 5'-Phosphoribosylglycinamide (R04144, EC 6.3.4.13). Catalysed by phosphoribosylamine--glycine ligase / phosphoribosylglycinamide formyltransferase / phosphoribosylformylglycinamidine cyclo-ligase: Gart (111052553).
3. 5'-Phosphoribosylglycinamide => 5'-Phosphoribosyl-N-formylglycinamide. 10-Formyltetrahydrofolate + 5'-Phosphoribosylglycinamide <=> Tetrahydrofolate + 5'-Phosphoribosyl-N-formylglycinamide (R04325, EC 2.1.2.2). Catalysed by phosphoribosylamine--glycine ligase / phosphoribosylglycinamide formyltransferase / phosphoribosylformylglycinamidine cyclo-ligase: Gart.
4. 5'-Phosphoribosyl-N-formylglycinamide => 2-(Formamido)-N1-(5'-phosphoribosyl)acetamidine. ATP + 5'-Phosphoribosyl-N-formylglycinamide + L-Glutamine + H2O <=> ADP + Orthophosphate + 2-(Formamido)-N1-(5'-phosphoribosyl)acetamidine + L-Glutamate (R04463, EC 6.3.5.3). Catalysed by phosphoribosylformylglycinamidine synthase: Pfas (111062983).
5. 2-(Formamido)-N1-(5'-phosphoribosyl)acetamidine => Aminoimidazole ribotide. ATP + 2-(Formamido)-N1-(5'-phosphoribosyl)acetamidine <=> ADP + Orthophosphate + Aminoimidazole ribotide (R04208, EC 6.3.3.1). Catalysed by phosphoribosylamine--glycine ligase / phosphoribosylglycinamide formyltransferase / phosphoribosylformylglycinamidine cyclo-ligase: Gart.
6. Aminoimidazole ribotide => 5-Carboxyamino-1-(5-phospho-D-ribosyl)imidazole. Reaction R07404. No gene is listed for this step.
7. 5-Carboxyamino-1-(5-phospho-D-ribosyl)imidazole <=> 1-(5-Phospho-D-ribosyl)-5-amino-4-imidazolecarboxylate. Reaction R07405. No gene is listed for this step.
  Alternative to steps 6-7: Aminoimidazole ribotide <=> 1-(5-Phospho-D-ribosyl)-5-amino-4-imidazolecarboxylate. 1-(5-Phospho-D-ribosyl)-5-amino-4-imidazolecarboxylate <=> Aminoimidazole ribotide + CO2 (R04209, EC 4.1.1.21). Catalysed by phosphoribosylaminoimidazole carboxylase / phosphoribosylaminoimidazole-succinocarboxamide synthase: Paics (111047647).
8. 1-(5-Phospho-D-ribosyl)-5-amino-4-imidazolecarboxylate <=> 1-(5'-Phosphoribosyl)-5-amino-4-(N-succinocarboxamide)-imidazole. ATP + 1-(5-Phospho-D-ribosyl)-5-amino-4-imidazolecarboxylate + L-Aspartate <=> ADP + Orthophosphate + 1-(5'-Phosphoribosyl)-5-amino-4-(N-succinocarboxamide)-imidazole (R04591, EC 6.3.2.6). Catalysed by phosphoribosylaminoimidazole carboxylase / phosphoribosylaminoimidazole-succinocarboxamide synthase: Paics.
9. 1-(5'-Phosphoribosyl)-5-amino-4-(N-succinocarboxamide)-imidazole <=> 1-(5'-Phosphoribosyl)-5-amino-4-imidazolecarboxamide. 1-(5'-Phosphoribosyl)-5-amino-4-(N-succinocarboxamide)-imidazole <=> Fumarate + 1-(5'-Phosphoribosyl)-5-amino-4-imidazolecarboxamide (R04559, EC 4.3.2.2). Catalysed by adenylosuccinate lyase: Adsl (111050464).
10. 1-(5'-Phosphoribosyl)-5-amino-4-imidazolecarboxamide => 1-(5'-Phosphoribosyl)-5-formamido-4-imidazolecarboxamide. 10-Formyltetrahydrofolate + 1-(5'-Phosphoribosyl)-5-amino-4-imidazolecarboxamide <=> Tetrahydrofolate + 1-(5'-Phosphoribosyl)-5-formamido-4-imidazolecarboxamide (R04560, EC 2.1.2.3). Catalysed by phosphoribosylaminoimidazolecarboxamide formyltransferase / IMP cyclohydrolase: 111051171.
11. 1-(5'-Phosphoribosyl)-5-formamido-4-imidazolecarboxamide <=> IMP. IMP + H2O <=> 1-(5'-Phosphoribosyl)-5-formamido-4-imidazolecarboxamide (R01127, EC 3.5.4.10). Catalysed by phosphoribosylaminoimidazolecarboxamide formyltransferase / IMP cyclohydrolase: 111051171.

## Adenine ribonucleotide degradation, AMP => Urate (module M00958, complete in this genome)
1. AMP => IMP. AMP + H2O <=> IMP + Ammonia (R00181, EC 3.5.4.6). Catalysed by AMP deaminase: 111044048.
2. IMP => Inosine. IMP + H2O <=> Inosine + Orthophosphate (R01126, EC 3.1.3.5). Catalysed by 5'-nucleotidase: Nt5b (111054526), 111056372; 5'-nucleotidase: 111053791, 111058258.
3. From the substrate of step 1: AMP => Adenosine. AMP + H2O <=> Adenosine + Orthophosphate (R00183, EC 3.1.3.5). Catalysed by 5'-nucleotidase: Nt5b, 111056372; 5'-nucleotidase: 111053791, 111058258.
4. Adenosine => Inosine. Adenosine + H2O <=> Inosine + Ammonia (R01560, EC 3.5.4.4). Catalysed by adenosine deaminase: 111051391, 111051984.
5. Inosine <=> Hypoxanthine. Inosine + Orthophosphate <=> Hypoxanthine + alpha-D-Ribose 1-phosphate (R01863, EC 2.4.2.1). Catalysed by purine-nucleoside phosphorylase: 111047307.
6. Hypoxanthine => Xanthine. Hypoxanthine + NAD+ + H2O <=> Xanthine + NADH + H+ (R01768, EC 1.17.1.4). Catalysed by xanthine dehydrogenase/oxidase: 111060901, 111055221, ry (111055387), 111056736, 111047233, 111057942, 111048124. Alternatively: Hypoxanthine + Oxygen + H2O <=> Xanthine + Hydrogen peroxide (R01769, EC 1.17.3.2). Catalysed by xanthine dehydrogenase/oxidase: 111060901, 111055221, ry, 111056736, 111047233, 111057942, 111048124.
7. Xanthine => Urate. Xanthine + NAD+ + H2O <=> Urate + NADH + H+ (R02103, EC 1.17.1.4). Catalysed by xanthine dehydrogenase/oxidase: 111060901, 111055221, ry, 111056736, 111047233, 111057942, 111048124. Alternatively: Xanthine + H2O + Oxygen <=> Urate + Hydrogen peroxide (R02107, EC 1.17.3.2). Catalysed by xanthine dehydrogenase/oxidase: 111060901, 111055221, ry, 111056736, 111047233, 111057942, 111048124.

## Adenine ribonucleotide biosynthesis, IMP => ADP,ATP (module M00049, complete in this genome)
1. IMP => N6-(1,2-Dicarboxyethyl)-AMP. GTP + IMP + L-Aspartate <=> GDP + Orthophosphate + N6-(1,2-Dicarboxyethyl)-AMP (R01135, EC 6.3.4.4). Catalysed by adenylosuccinate synthase: Adss (111046524).
2. N6-(1,2-Dicarboxyethyl)-AMP => AMP. N6-(1,2-Dicarboxyethyl)-AMP <=> Fumarate + AMP (R01083, EC 4.3.2.2). Catalysed by adenylosuccinate lyase: Adsl.
3. AMP <=> ADP. ATP + AMP <=> 2 ADP (R00127, EC 2.7.4.3). Catalysed by adenylate kinase: Ak2 (111049845), 111062598, 120348701, 120355954, Ak1 (111055899), 111056976; adenylate kinase: Ak6 (111058666). Alternatively: Nucleoside triphosphate + AMP <=> NDP + ADP (R00333, EC 2.7.4.10). Catalysed by nucleoside-triphosphate--adenylate kinase: 120348850, 111048396.
4. ADP <=> ATP. ATP + NDP <=> ADP + Nucleoside triphosphate (R00331, EC 2.7.4.6). Catalysed by nucleoside-diphosphate kinase: 111045508, nmdyn-D7 (111047491), awd (111048246).

## Guanine ribonucleotide biosynthesis, IMP => GDP,GTP (module M00050, complete in this genome)
1. IMP => Xanthosine 5'-phosphate. IMP + NAD+ + H2O <=> Xanthosine 5'-phosphate + NADH + H+ (R01130, EC 1.1.1.205). Catalysed by IMP dehydrogenase: 111043490, 111057236.
2. Xanthosine 5'-phosphate => GMP. ATP + Xanthosine 5'-phosphate + Ammonia <=> AMP + Diphosphate + GMP (R01230, EC 6.3.5.2). Catalysed by GMP synthase (glutamine-hydrolysing): bur (111054442). Alternatively: ATP + Xanthosine 5'-phosphate + L-Glutamine + H2O <=> AMP + Diphosphate + GMP + L-Glutamate (R01231, EC 6.3.5.2). Catalysed by GMP synthase (glutamine-hydrolysing): bur.
3. GMP <=> GDP. ATP + GMP <=> ADP + GDP (R00332, EC 2.7.4.8). Catalysed by guanylate kinase: 111060730.
4. GDP <=> GTP. ATP + GDP <=> ADP + GTP (R00330, EC 2.7.4.6). Catalysed by nucleoside-diphosphate kinase: 111045508, nmdyn-D7, awd.

## Guanine ribonucleotide degradation, GMP => Urate (module M00959, complete in this genome)
1. GMP => Guanosine. GMP + H2O <=> Guanosine + Orthophosphate (R01227, EC 3.1.3.5). Catalysed by 5'-nucleotidase: Nt5b, 111056372; 5'-nucleotidase: 111053791, 111058258.
2. Guanosine <=> Guanine. Guanosine + Orthophosphate <=> Guanine + alpha-D-Ribose 1-phosphate (R02147, EC 2.4.2.1). Catalysed by purine-nucleoside phosphorylase: 111047307.
3. Guanine => Xanthine. Guanine + H2O <=> Xanthine + Ammonia (R01676, EC 3.5.4.3). Catalysed by guanine deaminase: 111051661, 111055677.
4. Xanthine => Urate. Reaction R02103 (111060901, 111055221, ry, 111056736, 111047233, 111057942, 111048124), as in step 7 of module M00958. Alternatively: Reaction R02107 (111060901, 111055221, ry, 111056736, 111047233, 111057942, 111048124), as in step 7 of module M00958.

## Deoxyribonucleotide biosynthesis, ADP/GDP/CDP/UDP => dATP/dGTP/dCTP/dUTP (module M00053, complete in this genome)
1. ADP => dADP. dADP + Thioredoxin disulfide + H2O <=> Thioredoxin + ADP (R02017, EC 1.17.4.1). Catalysed by ribonucleoside-diphosphate reductase subunit M1: 120355441, RnrL (111045786); ribonucleoside-diphosphate reductase subunit M2: RnrS (111047300).
2. dADP <=> dATP. ATP + dADP <=> ADP + dATP (R01137, EC 2.7.4.6). Catalysed by nucleoside-diphosphate kinase: 111045508, nmdyn-D7, awd.
3. New starting compound: GDP => dGDP. dGDP + Thioredoxin disulfide + H2O <=> GDP + Thioredoxin (R02019, EC 1.17.4.1). Catalysed by ribonucleoside-diphosphate reductase subunit M1: 120355441, RnrL; ribonucleoside-diphosphate reductase subunit M2: RnrS.
4. dGDP <=> dGTP. ATP + dGDP <=> ADP + dGTP (R01857, EC 2.7.4.6). Catalysed by nucleoside-diphosphate kinase: 111045508, nmdyn-D7, awd.
5. New starting compound: CDP => dCDP. dCDP + Thioredoxin disulfide + H2O <=> Thioredoxin + CDP (R02024, EC 1.17.4.1). Catalysed by ribonucleoside-diphosphate reductase subunit M1: 120355441, RnrL; ribonucleoside-diphosphate reductase subunit M2: RnrS.
6. dCDP => dCTP. ATP + dCDP <=> ADP + dCTP (R02326, EC 2.7.4.6). Catalysed by nucleoside-diphosphate kinase: 111045508, nmdyn-D7, awd.
7. New starting compound: UDP => dUDP. dUDP + Thioredoxin disulfide + H2O <=> Thioredoxin + UDP (R02018, EC 1.17.4.1). Catalysed by ribonucleoside-diphosphate reductase subunit M1: 120355441, RnrL; ribonucleoside-diphosphate reductase subunit M2: RnrS.
8. dUDP => dUTP. ATP + dUDP <=> ADP + dUTP (R02331, EC 2.7.4.6). Catalysed by nucleoside-diphosphate kinase: 111045508, nmdyn-D7, awd.

## Further reactions
  Urate => 5-Hydroxyisourate. Urate + Oxygen + H2O <=> 5-Hydroxyisourate + Hydrogen peroxide (R02106, EC 1.7.3.3). Catalysed by urate oxidase: Uro (111055219).
  5-Hydroxy-2-oxo-4-ureido-2,5-dihydro-1H-imidazole-5-carboxylate => (S)-Allantoin. 5-Hydroxy-2-oxo-4-ureido-2,5-dihydro-1H-imidazole-5-carboxylate <=> (S)-Allantoin + CO2 (R06604, EC 4.1.1.97). Catalysed by 2-oxo-4-hydroxy-4-carboxy-5-ureidoimidazoline decarboxylase: 111057618.
  D-Ribose 5-phosphate => 5-Phospho-alpha-D-ribose 1-diphosphate. ATP + D-Ribose 5-phosphate <=> AMP + 5-Phospho-alpha-D-ribose 1-diphosphate (R01049, EC 2.7.6.1). Catalysed by ribose-phosphate pyrophosphokinase: Prps (111053456).
  1-(5'-Phosphoribosyl)-5-amino-4-imidazolecarboxamide <=> 5-Amino-4-imidazolecarboxyamide. 1-(5'-Phosphoribosyl)-5-amino-4-imidazolecarboxamide + Diphosphate <=> 5-Amino-4-imidazolecarboxyamide + 5-Phospho-alpha-D-ribose 1-diphosphate (R04378, EC 2.4.2.7). Catalysed by adenine phosphoribosyltransferase: Aprt (111057292).
  Adenine <=> Deoxyadenosine. Deoxyadenosine + Orthophosphate <=> Adenine + 2-Deoxy-D-ribose 1-phosphate (R02557, EC 2.4.2.1). Catalysed by purine-nucleoside phosphorylase: 111047307.
  Deoxyadenosine => dAMP. ATP + Deoxyadenosine <=> ADP + dAMP (R02089, EC 2.7.1.145). Catalysed by deoxynucleoside kinase: 111045781, 111048849.
  dAMP <=> dADP. ATP + dAMP <=> ADP + dADP (R01547, EC 2.7.4.3). Catalysed by adenylate kinase: Ak2, 111062598, 120348701, 120355954, Ak1, 111056976; adenylate kinase: Ak6.
  dAMP <=> Deoxyadenosine. dAMP + H2O <=> Deoxyadenosine + Orthophosphate (R02088, EC 3.1.3.5, 3.1.3.89). Catalysed by 5'-nucleotidase: Nt5b, 111056372; 5'-deoxynucleotidase: 111047187; 5'-nucleotidase: 111053791, 111058258.
  Deoxyadenosine => Deoxyinosine. Deoxyadenosine + H2O <=> Deoxyinosine + Ammonia (R02556, EC 3.5.4.4). Catalysed by adenosine deaminase: 111051391, 111051984.
  Deoxyinosine <=> Hypoxanthine. Deoxyinosine + Orthophosphate <=> Hypoxanthine + 2-Deoxy-D-ribose 1-phosphate (R02748, EC 2.4.2.1). Catalysed by purine-nucleoside phosphorylase: 111047307.
  Adenine => 8-Hydroxyadenine. Adenine + NAD+ + H2O <=> 8-Hydroxyadenine + NADH + H+ (R12987, EC 1.17.1.4). Catalysed by xanthine dehydrogenase/oxidase: 111060901, 111055221, ry, 111056736, 111047233, 111057942, 111048124.
  8-Hydroxyadenine => 2,8-Dihydroxyadenine. 8-Hydroxyadenine + NAD+ + H2O <=> 2,8-Dihydroxyadenine + NADH + H+ (R12988, EC 1.17.1.4). Catalysed by xanthine dehydrogenase/oxidase: 111060901, 111055221, ry, 111056736, 111047233, 111057942, 111048124.
  8-Hydroxyadenine => 2,8-Dihydroxyadenine. 8-Hydroxyadenine + H2O + Oxygen <=> 2,8-Dihydroxyadenine + Hydrogen peroxide (R12990, EC 1.17.3.2). Catalysed by xanthine dehydrogenase/oxidase: 111060901, 111055221, ry, 111056736, 111047233, 111057942, 111048124.
  Adenine => 8-Hydroxyadenine. Adenine + H2O + Oxygen <=> 8-Hydroxyadenine + Hydrogen peroxide (R12989, EC 1.17.3.2). Catalysed by xanthine dehydrogenase/oxidase: 111060901, 111055221, ry, 111056736, 111047233, 111057942, 111048124.
  AMP <=> Adenine. AMP + Diphosphate <=> Adenine + 5-Phospho-alpha-D-ribose 1-diphosphate (R00190, EC 2.4.2.7). Catalysed by adenine phosphoribosyltransferase: Aprt.
  Adenosine <=> AMP. ATP + Adenosine <=> ADP + AMP (R00185, EC 2.7.1.20). Catalysed by adenosine kinase: 111050541, 111048717.
  Adenosine <=> Adenine. Adenosine + Orthophosphate <=> Adenine + alpha-D-Ribose 1-phosphate (R01561, EC 2.4.2.1). Catalysed by purine-nucleoside phosphorylase: 111047307.
  Xanthosine 5'-phosphate => Xanthosine. Xanthosine 5'-phosphate + H2O <=> Xanthosine + Orthophosphate (R02719, EC 3.1.3.5). Catalysed by 5'-nucleotidase: Nt5b, 111056372; 5'-nucleotidase: 111053791, 111058258.
  Xanthosine <=> Xanthine. Xanthosine + Orthophosphate <=> Xanthine + alpha-D-Ribose 1-phosphate (R02297, EC 2.4.2.1). Catalysed by purine-nucleoside phosphorylase: 111047307.
  P1,P4-Bis(5'-adenosyl)tetraphosphate => ATP. P1,P4-Bis(5'-adenosyl)tetraphosphate + H2O <=> ATP + AMP (R00184, EC 3.6.1.17). Catalysed by bis(5'-nucleosidyl)-tetraphosphatase: Apf (111060252).
  ATP => ADP. ATP + H2O <=> ADP + Orthophosphate (R00086, EC 3.6.1.15). Catalysed by nucleoside-triphosphatase: 111043306.
  ATP => 3',5'-Cyclic AMP. ATP <=> 3',5'-Cyclic AMP + Diphosphate (R00089, EC 4.6.1.1). Catalysed by adenylate cyclase: 120349390; adenylate cyclase 1: 111062756; adenylate cyclase 2: 111045768; adenylate cyclase 3: Ac3 (111048874); adenylate cyclase 6: 111044161; adenylate cyclase 8: 111044266; adenylate cyclase 9: Ac13E (111052708).
  3',5'-Cyclic AMP => AMP. 3',5'-Cyclic AMP + H2O <=> AMP (R00191, EC 3.1.4.17, 3.1.4.53). Catalysed by cAMP-specific phosphodiesterase 4: 111044032, 120356112, 111045382; dual 3',5'-cyclic-AMP and -GMP phosphodiesterase 11: 111050734, 111045654; calcium/calmodulin-dependent 3',5'-cyclic nucleotide phosphodiesterase: 111050664; cGMP-dependent 3',5'-cyclic phosphodiesterase: 111062493, 120354297; high affinity cAMP-specific and IBMX-insensitive 3',5'-cyclic phosphodiesterase 8: Pde8 (111046669); cAMP and cAMP-inhibited cGMP 3',5'-cyclic phosphodiesterase 10: 111053745, 111047370.
  GMP => IMP. IMP + Ammonia + NADP+ <=> GMP + NADPH + H+ (R01134, EC 1.7.1.7). Catalysed by GMP reductase: 111055184.
  GDP => GMP. GDP + H2O <=> GMP + Orthophosphate (R00328, EC 3.6.1.6). Catalysed by soluble calcium-activated nucleotidase 1: 111064320.
  dGTP => dGMP. dGTP + H2O <=> dGMP + Diphosphate (R01855, EC 3.6.1.-). Catalysed by XTP/dITP diphosphohydrolase: 111059233.
  dGMP <=> Deoxyguanosine. dGMP + H2O <=> Deoxyguanosine + Orthophosphate (R01968, EC 3.1.3.5, 3.1.3.89). Catalysed by 5'-nucleotidase: Nt5b, 111056372; 5'-deoxynucleotidase: 111047187; 5'-nucleotidase: 111053791, 111058258.
  Deoxyguanosine <=> dGMP. ATP + Deoxyguanosine <=> ADP + dGMP (R01967, EC 2.7.1.145). Catalysed by deoxynucleoside kinase: 111045781, 111048849.
  dGMP <=> dGDP. ATP + dGMP <=> ADP + dGDP (R02090, EC 2.7.4.8). Catalysed by guanylate kinase: 111060730.
  N6-Succino-2-amino-2'-deoxyadenylate => dZMP. N6-Succino-2-amino-2'-deoxyadenylate <=> dZMP + Fumarate (R12851, EC 4.3.2.2). Catalysed by adenylosuccinate lyase: Adsl.
  dZMP => dZDP. dZMP + ATP <=> dZDP + ADP (R12852, EC 2.7.4.8). Catalysed by guanylate kinase: 111060730.
  dZDP => dZTP. dZDP + ATP <=> dZTP + ADP (R12853, EC 2.7.4.6). Catalysed by nucleoside-diphosphate kinase: 111045508, nmdyn-D7, awd.
  Deoxyguanosine <=> Guanine. Deoxyguanosine + Orthophosphate <=> Guanine + 2-Deoxy-D-ribose 1-phosphate (R01969, EC 2.4.2.1). Catalysed by purine-nucleoside phosphorylase: 111047307.
  Guanosine 3'-diphosphate 5'-triphosphate <=> Guanosine 3',5'-bis(diphosphate). Guanosine 3'-diphosphate 5'-triphosphate + H2O <=> Guanosine 3',5'-bis(diphosphate) + Orthophosphate (R03409, EC 3.6.1.11). Catalysed by exopolyphosphatase: pn (111046890).
  GTP => 3',5'-Cyclic GMP. GTP <=> 3',5'-Cyclic GMP + Diphosphate (R00434, EC 4.6.1.1, 4.6.1.2). Catalysed by adenylate cyclase: 120349390; guanylate cyclase, other: Gyc32E (111064230), 111054571, 111056274, 111059783; adenylate cyclase 1: 111062756; adenylate cyclase 2: 111045768; adenylate cyclase 3: Ac3; adenylate cyclase 6: 111044161; adenylate cyclase 8: 111044266; adenylate cyclase 9: Ac13E; guanylate cyclase soluble subunit alpha: Gycalpha99B (111049624); guanylate cyclase soluble subunit beta: Gycbeta100B (111056761); guanylate cyclase 2F: 111064132; atrial natriuretic peptide receptor 1: 111062794, 111057294, 111048211.
  3',5'-Cyclic GMP => GMP. 3',5'-Cyclic GMP + H2O <=> GMP (R01234, EC 3.1.4.17, 3.1.4.35). Catalysed by dual 3',5'-cyclic-AMP and -GMP phosphodiesterase 11: 111050734, 111045654; calcium/calmodulin-dependent 3',5'-cyclic nucleotide phosphodiesterase: 111050664; retinal rod rhodopsin-sensitive cGMP 3',5'-cyclic phosphodiesterase subunit delta: PrBP (111064056); high affinity cGMP-specific 3',5'-cyclic phosphodiesterase 9: 111049893; cGMP-specific 3',5'-cyclic phosphodiesterase, invertebrate: 111048284; cGMP-dependent 3',5'-cyclic phosphodiesterase: 111062493, 120354297; cAMP and cAMP-inhibited cGMP 3',5'-cyclic phosphodiesterase 10: 111053745, 111047370.
  GTP => P1,P4-Bis(5'-guanosyl) tetraphosphate. P1,P4-Bis(5'-guanosyl) tetraphosphate + H2O <=> GTP + GMP (R01232, EC 3.6.1.17). Catalysed by bis(5'-nucleosidyl)-tetraphosphatase: Apf.
  IDP <=> ITP. ATP + IDP <=> ADP + ITP (R00722, EC 2.7.4.6). Catalysed by nucleoside-diphosphate kinase: 111045508, nmdyn-D7, awd.
  ITP => IMP. ITP + H2O <=> IMP + Diphosphate (R00720, EC 3.6.1.66). Catalysed by XTP/dITP diphosphohydrolase: 111059233.
  IDP => IMP. IDP + H2O <=> IMP + Orthophosphate (R00961, EC 3.6.1.6, 3.6.1.64). Catalysed by soluble calcium-activated nucleotidase 1: 111064320; U8 snoRNA-decapping enzyme: 120348761, 111055328.
  ADP-ribose => D-Ribose 5-phosphate. ADP-ribose + H2O <=> AMP + D-Ribose 5-phosphate (R01054, EC 3.6.1.13). Catalysed by ADP-ribose diphosphatase: 111061825.
  alpha-D-Ribose 1-phosphate <=> D-Ribose 5-phosphate (R01057, EC 5.4.2.2, 5.4.2.7). Catalysed by phosphoglucomutase: Pgm1 (111063230); phosphoglucomutase / phosphopentomutase: Pgm2a (111052301).
  P1,P4-Bis(5'-xanthosyl) tetraphosphate => XTP. P1,P4-Bis(5'-xanthosyl) tetraphosphate + H2O <=> XTP + Xanthosine 5'-phosphate (R02805, EC 3.6.1.17). Catalysed by bis(5'-nucleosidyl)-tetraphosphatase: Apf.
  XTP => Xanthosine 5'-phosphate. XTP + H2O <=> Xanthosine 5'-phosphate + Diphosphate (R02720, EC 3.6.1.66). Catalysed by XTP/dITP diphosphohydrolase: 111059233.
  dIDP <=> dITP. ATP + dIDP <=> ADP + dITP (R03530, EC 2.7.4.6). Catalysed by nucleoside-diphosphate kinase: 111045508, nmdyn-D7, awd.
  dITP => 2'-Deoxyinosine 5'-phosphate. dITP + H2O <=> 2'-Deoxyinosine 5'-phosphate + Diphosphate (R03531, EC 3.6.1.66). Catalysed by XTP/dITP diphosphohydrolase: 111059233.
  dIDP => 2'-Deoxyinosine 5'-phosphate. dIDP + H2O <=> 2'-Deoxyinosine 5'-phosphate + Orthophosphate (R10235, EC 3.6.1.64). Catalysed by U8 snoRNA-decapping enzyme: 120348761, 111055328.
  Sulfate => Adenylyl sulfate. ATP + Sulfate <=> Diphosphate + Adenylyl sulfate (R00529, EC 2.7.7.4). Catalysed by 3'-phosphoadenosine 5'-phosphosulfate synthase: Papss (111053152).
  Adenylyl sulfate => 3'-Phosphoadenylyl sulfate. ATP + Adenylyl sulfate <=> ADP + 3'-Phosphoadenylyl sulfate (R00509, EC 2.7.1.25). Catalysed by 3'-phosphoadenosine 5'-phosphosulfate synthase: Papss.

## Compounds on the reference map, across all species
ATP; ADP; CO2; Ammonia; AMP; GDP; Glycine; DNA; GTP; RNA; Glyoxylate; 3'-Phosphoadenylyl sulfate; Adenosine 3',5'-bisphosphate; Sulfate; L-Glutamine; ITP; Urea; IDP; D-Ribose 5-phosphate; 5-Phospho-alpha-D-ribose 1-diphosphate; IMP; dATP; GMP; Adenine; Carbamoyl phosphate; dADP; Oxalate; Adenosine; Adenylyl sulfate; Guanine; Hypoxanthine; dGTP; HCO3-; Inosine; ADP-ribose; Deoxyguanosine; dAMP; dGDP; dGMP; Urate; Xanthine; Guanosine; Allantoate; Deoxyadenosine; 3',5'-Cyclic AMP; (S)-Ureidoglycolate; alpha-D-Ribose 1-phosphate; Xanthosine 5'-phosphate; XTP; Oxalureate; 3',5'-Cyclic GMP; Guanosine 3',5'-bis(diphosphate); P1,P4-Bis(5'-adenosyl)tetraphosphate; P1,P4-Bis(5'-guanosyl) tetraphosphate; dIDP; dITP; 3'-AMP; Oxamate; Xanthosine; (S)-Ureidoglycine; (R)(-)-Allantoin; (S)-Allantoin; 2',3'-Cyclic AMP; N-Formiminoglycine; 5-Phosphoribosylamine; Aminoimidazole ribotide; Adenosine tetraphosphate; Inosine 5'-tetraphosphate; N6-(1,2-Dicarboxyethyl)-AMP; 5'-Phosphoribosylglycinamide; 5-Amino-4-imidazolecarboxyamide; 5'-Phosphoribosyl-N-formylglycinamide; P1,P4-Bis(5'-xanthosyl) tetraphosphate; Guanosine 3'-diphosphate 5'-triphosphate; 2-(Formamido)-N1-(5'-phosphoribosyl)acetamidine; 1-(5'-Phosphoribosyl)-5-amino-4-imidazolecarboxamide; 1-(5'-Phosphoribosyl)-5-formamido-4-imidazolecarboxamide; 1-(5-Phospho-D-ribosyl)-5-amino-4-imidazolecarboxylate; 1-(5'-Phosphoribosyl)-5-amino-4-(N-succinocarboxamide)-imidazole; 5-Aminoimidazole; Deoxyinosine; Urate-3-ribonucleoside; 5-Ureido-4-imidazole carboxylate; 5-Amino-4-imidazole carboxylate; Acetyl adenylate; Guanosine 3'-phosphate; 2',3'-Cyclic GMP; Imidazolone; 2'-Deoxyinosine 5'-phosphate; P1,P3-Bis(5'-adenosyl) triphosphate; 5'-Benzoylphosphoadenosine; 5'-Butyrylphosphoinosine; 5-Hydroxyisourate; 5-Hydroxy-2-oxo-4-ureido-2,5-dihydro-1H-imidazole-5-carboxylate; 5-Carboxyamino-1-(5-phospho-D-ribosyl)imidazole; N6-Succino-2-amino-2'-deoxyadenylate; dZMP; dZDP; dZTP; 8-Hydroxyadenine; 2,8-Dihydroxyadenine

## Modules complete in this genome
  De novo purine biosynthesis, PRPP + glutamine => IMP (M00048)
  Adenine ribonucleotide biosynthesis, IMP => ADP,ATP (M00049)
  Guanine ribonucleotide biosynthesis, IMP => GDP,GTP (M00050)
  Deoxyribonucleotide biosynthesis, ADP/GDP/CDP/UDP => dATP/dGTP/dCTP/dUTP (M00053)
  PRPP biosynthesis, ribose-5P => PRPP (M00005)
  Guanine ribonucleotide degradation, GMP => Urate (M00959)
  Adenine ribonucleotide degradation, AMP => Urate (M00958)

## Related pathways
  Pentose phosphate pathway; Arginine biosynthesis; Alanine, aspartate and glutamate metabolism; Glycine, serine and threonine metabolism; Histidine metabolism; Glyoxylate and dicarboxylate metabolism; Thiamine metabolism; Riboflavin metabolism; Folate biosynthesis
